# DCUN1D5
Organism: Homo sapiens

Predicted complexes listed under this subunit:
- ELAPOR1, DCUN1D5 [hu.MAP3]
- KLHL41, ELAPOR1, USP48, DCUN1D5 [hu.MAP3]